A KEGG organism pathway
Organism: Trichosurus vulpecula (common brushtail) (Eukaryotes > Animals > Mammals > other Metatheria)
Projected from a reference pathway through KEGG orthologs, so not all of it need apply to this organism.

## Interactions and regulation (reference wiring, genes placed by orthology)
Retinoate/9-cis-Retinoic acid has lost its interaction with the complex of RARB + RXRA/RXRB/RXRG.
The complex of RASSF1 + RASSF5 has lost its interaction with STK4.
The complex of CDK6 + CCND1 phosphorylates RB1.
118830561 [KRAS]/118833361 [KRAS] activates RASSF1, PIK3CD group (PIK3CD, PIK3CB, PIK3CA, PIK3R2, PIK3R1, 118848204 [PIK3R1_2_3]) and BRAF/RAF1/ARAF.
RASSF1 binds RASSF5.
RASSF1 has lost its interaction with CCND1.
PIK3CD group activates Phosphatidylinositol-3,4,5-trisphosphate.
Phosphatidylinositol-3,4,5-trisphosphate activates AKT2/AKT1/AKT3 and PDPK1/118858781 [PDPK1].
PDPK1/118858781 [PDPK1] activates AKT2/AKT1/AKT3 by phosphorylation.
AKT2/AKT1/AKT3 inhibits BAD, CASP9 and FOXO3 by phosphorylation.
BRAF/RAF1/ARAF activates MAP2K1/MAP2K2 by phosphorylation.
MAP2K1/MAP2K2 activates MAPK3/MAPK1 by phosphorylation.
MAPK3/MAPK1 induces expression of CCND1.
E2F1/E2F2/E2F3 dissociates from RB1.
EGF activates EGFR and ERBB2.
ERBB2 activates GRB2 and PIK3CD/PIK3CB/PIK3CA.
ERBB2 activates PLCG1/PLCG2 by phosphorylation.
GRB2 activates SOS2/SOS1.
SOS2/SOS1 activates HRAS group (HRAS, NRAS, 118851647 [HRAS], 118830561 [KRAS], 118833361 [KRAS]).
HRAS group activates BRAF/RAF1/ARAF.
PLCG1/PLCG2 activates Calcium cation and Diacylglycerol.
Diacylglycerol activates PRKCA/PRKCB/PRKCG.
PRKCA/PRKCB/PRKCG activates BRAF/RAF1/ARAF.
Calcium cation activates PRKCA/PRKCB/PRKCG.
PIK3CD/PIK3CB/PIK3CA activates Phosphatidylinositol-3,4,5-trisphosphate.
EGFR activates GRB2 and PIK3CD/PIK3CB/PIK3CA.
EGFR activates PLCG1/PLCG2 by phosphorylation.
TGFA activates EGFR and ERBB2.
HGF activates MET.
MET activates GRB2 and PIK3CD/PIK3CB/PIK3CA.
TP53 has lost its interaction with CDKN1A, GADD45G/GADD45B/GADD45A, BAX, BAK1, DDB2 and POLK.
ALK activates PIK3CD/PIK3CB/PIK3CA and JAK3.
ALK indirectly activates HRAS group.
JAK3 activates STAT3/STAT5A/118845877 [STAT5B] by phosphorylation.
KIF5C group (KIF5C, KIF5B, KIF5A, RET) is linked to HRAS group (relation type not given).

## Genes
PIK3CD (118835812): phosphatidylinositol-4,5-bisphosphate 3-kinase catalytic subunit alpha/beta/delta [K00922; EC 2.7.1.153]
PIK3CB (118838362): phosphatidylinositol-4,5-bisphosphate 3-kinase catalytic subunit alpha/beta/delta [K00922; EC 2.7.1.153]
PIK3CA (118845776): phosphatidylinositol-4,5-bisphosphate 3-kinase catalytic subunit alpha/beta/delta [K00922; EC 2.7.1.153]
PLCG1 (118840765): phosphatidylinositol phospholipase C, gamma-1 [K01116; EC 3.1.4.11]
FHIT (118832313): LOW QUALITY PROTEIN: bis(5'-adenosyl)-triphosphatase [K01522; EC 3.6.1.29]
CDK6 (118850330): cyclin-dependent kinase 6 [K02091; EC 2.7.11.22]
BAD (118852834): Bcl-2-antagonist of cell death [K02158]
BAX (118838441): apoptosis regulator BAX [K02159]
PIK3R2 (118829571): phosphoinositide-3-kinase regulatory subunit alpha/beta/delta [K02649]
118848204: phosphoinositide-3-kinase regulatory subunit alpha/beta/delta [K02649]
PIK3R1 (118852707): phosphoinositide-3-kinase regulatory subunit alpha/beta/delta [K02649]
PRKCA (118849188): classical protein kinase C alpha type [K02677; EC 2.7.11.13]
118851647: GTPase HRas [K02833]
HRAS (118853447): GTPase HRas [K02833]
SOS2 (118841826): son of sevenless [K03099]
SOS1 (118842597): son of sevenless [K03099]
POLK (118853292): DNA polymerase kappa [K03511; EC 2.7.7.7]
EGF (118854108): epidermal growth factor [K04357]
EGFR (118831942): epidermal growth factor receptor [K04361; EC 2.7.10.1]
GRB2 (118847493): growth factor receptor-bound protein 2 [K04364]
BRAF (118851882): B-Raf proto-oncogene serine/threonine-protein kinase [K04365; EC 2.7.11.1]
RAF1 (118831413): RAF proto-oncogene serine/threonine-protein kinase [K04366; EC 2.7.11.1]
MAP2K1 (118829086): mitogen-activated protein kinase kinase 1 [K04368; EC 2.7.12.2]
MAP2K2 (118849940): mitogen-activated protein kinase kinase 2 [K04369; EC 2.7.12.2]
MAPK3 (118830980): mitogen-activated protein kinase 1/3 [K04371; EC 2.7.11.24]
MAPK1 (118847476): mitogen-activated protein kinase 1/3 [K04371; EC 2.7.11.24]
CASP9 (118838312): (RefSeq) caspase-9 [K04399; EC 3.4.22.62]
GADD45G (118834275): growth arrest and DNA-damage-inducible protein [K04402]
GADD45B (118837581): growth arrest and DNA-damage-inducible protein [K04402]
GADD45A (118849182): growth arrest and DNA-damage-inducible protein [K04402]
STK4 (118844062): serine/threonine kinase 4 [K04411]
TP53 (118856593): tumor protein p53 [K04451]
AKT2 (118838525): RAC serine/threonine-protein kinase [K04456; EC 2.7.11.1]
AKT1 (118843286): RAC serine/threonine-protein kinase [K04456; EC 2.7.11.1]
AKT3 (118846414): RAC serine/threonine-protein kinase [K04456; EC 2.7.11.1]
CCND1 (118852949): G1/S-specific cyclin-D1 [K04503]
STAT3 (118846384): signal transducer and activator of transcription 3 [K04692]
ERBB2 (118846485): receptor tyrosine-protein kinase erbB-2 [K05083; EC 2.7.10.1]
MET (118850072): proto-oncogene tyrosine-protein kinase Met [K05099; EC 2.7.10.1]
ALK (118841343): anaplastic lymphoma kinase [K05119; EC 2.7.10.1]
RET (118828650): proto-oncogene tyrosine-protein kinase Ret [K05126; EC 2.7.10.1]
HGF (118850729): hepatocyte growth factor [K05460]
PLCG2 (118843532): phosphatidylinositol phospholipase C, gamma-2 [K05859; EC 3.1.4.11]
PDPK1 (118830969): 3-phosphoinositide dependent protein kinase-1 [K06276; EC 2.7.11.1]
118858781: 3-phosphoinositide dependent protein kinase-1 [K06276; EC 2.7.11.1]
RB1 (118839187): (RefSeq) retinoblastoma-associated protein [K06618]
E2F3 (118843101): transcription factor E2F3 [K06620]
CDKN1A (118856042): cyclin-dependent kinase inhibitor 1A [K06625]
118830561: GTPase HRas-like [K07827]
118833361: ras-like protein [K07827]
NRAS (118856865): GTPase NRas [K07828]
RASSF5 (118845342): Ras association domain-containing protein 5 [K08015]
RXRA (118843724): retinoid X receptor alpha [K08524]
RXRB (118856106): retinoid X receptor beta [K08525]
RXRG (118845846): retinoid X receptor gamma [K08526]
RARB (118851641): retinoic acid receptor beta [K08528]
TGFA (118843298): transforming growth factor, alpha [K08774]
ARAF (118832833): A-Raf proto-oncogene serine/threonine-protein kinase [K08845; EC 2.7.11.1]
E2F2 (118838935): transcription factor E2F2 [K09389]
FOXO3 (118856334): forkhead box protein O3 [K09408]
RASSF1 (118831369): Ras association domain-containing protein 1 [K09850]
DDB2 (118853234): DNA damage-binding protein 2 [K10140]
KIF5C (118838021): kinesin family member 5 (plus-end-directed kinesin ATPase) [K10396; EC 5.6.1.3]
KIF5B (118849808): kinesin family member 5 (plus-end-directed kinesin ATPase) [K10396; EC 5.6.1.3]
KIF5A (118850743): kinesin family member 5 (plus-end-directed kinesin ATPase) [K10396; EC 5.6.1.3]
JAK3 (118834665): Janus kinase 3 [K11218; EC 2.7.10.2]
STAT5A (118846383): signal transducer and activator of transcription 5A [K11223]
118845877: signal transducer and activator of transcription 5B [K11224]
BAK1 (118857067): Bcl-2 homologous antagonist/killer [K14021]
E2F1 (118843580): transcription factor E2F1 [K17454]
PRKCB (118831716): classical protein kinase C beta type [K19662; EC 2.7.11.13]
PRKCG (118839200): classical protein kinase C gamma type [K19663; EC 2.7.11.13]

The pathway described above: Non-small cell lung cancer - Trichosurus vulpecula (common brushtail)
KEGG pathway tvp05223
Class: Human Diseases > Cancer: specific types
